Biosynthesis of unsaturated fatty acids - Roseobacter fucihabitans
KEGG pathway rfu01040
Organism: Roseobacter fucihabitans (Prokaryotes > Bacteria > Alphaproteobacteria > Roseobacter)
The steps and any description are KEGG's general ones. This genome's genes are matched to them by orthology.
Class: Metabolism > Lipid metabolism

## Reactions
* Palmitoyl-CoA => Hexadecanoic acid. Palmitoyl-CoA + H2O <=> CoA + Hexadecanoic acid (R01274, EC 3.1.2.2, 3.1.2.-). Catalysed by acyl-CoA thioesterase I: tesA (ROLI_035790); acyl-CoA thioesterase: ROLI_005990.
